# Lipid metabolism > glycerolipid metabolism > diacylglycerol biosynthesis > phosphatidate phosphatase (LPP-gamma)

Organism: Arabidopsis thaliana
Source: MapMan bin assignment (MapMan store resource 532)

Genes assigned to this bin (1):
- LPPgamma (Phosphatidic acid phosphatase (PAP2) family protein)

Identifier: 5.2.2.3
Parent bin: Lipid metabolism > glycerolipid metabolism > diacylglycerol biosynthesis
